Malonyl-CoA biosynthesis in Croceitalea dokdonensis DOKDO 023

Class: Lipid metabolism. Proteins placed by automatic annotation (unreviewed entries).

Sub-pathway: malonyl-CoA from acetyl-CoA
Step 1 of 1: biotin carboxylase (EC 6.3.4.14). Genes: I595_2827 (A0A0P7AWZ1)
  N(6)-biotinyl-L-lysyl-[protein] + hydrogencarbonate + ATP = N(6)-carboxybiotinyl-L-lysyl-[protein] + ADP + phosphate + H(+) [RHEA:13501]
Step 1 of 1: acetyl-CoA carboxytransferase (EC 2.1.3.15). Genes: accD (I595_3623, A0A0P7A1Q7), accA (I595_2044, A0A0P7A510)
  N(6)-carboxybiotinyl-L-lysyl-[protein] + acetyl-CoA = N(6)-biotinyl-L-lysyl-[protein] + malonyl-CoA [RHEA:54728]

Not placed at a step:
Other members. Genes: I595_2163 (A0A0N8H3W0)
